Organism: Labrys okinawensis. Proteins placed by automatic annotation (unreviewed entries).

Member: apolipoprotein N-acyltransferase (EC 2.3.1.269). Genes: lnt (C5L14_22915, A0A2S9Q7K8)
  N-terminal S-1,2-diacyl-sn-glyceryl-L-cysteinyl-[lipoprotein] + a glycerophospholipid = N-acyl-S-1,2-diacyl-sn-glyceryl-L-cysteinyl-[lipoprotein] + a 2-acyl-sn-glycero-3-phospholipid + H(+) [RHEA:48228]

Pathway: lipoprotein biosynthesis (N-acyl transfer) (protein modification) in Labrys okinawensis.
